A KEGG organism pathway
Organism: Anoxybacillus dikiliensis (Prokaryotes > Bacteria > Bacilli > Anoxybacillus)
Genes are placed on KEGG's reference pathway by orthology. The organism may not use every step.
Only part of this genome's gene assignments is listed here.

## Interactions and regulation (reference wiring, genes placed by orthology)
* D-Glucose/D-Glucoside is linked to ptsG (relation type not given).
* ptsG is linked to D-Glucose 6-phosphate (relation type not given).

## Genes
* ptsG (ACPF7I_04490): glucose PTS system EIICBA or EIICB component [K20118; EC 2.7.1.199]

Name of this pathway: Phosphotransferase system (PTS) - Anoxybacillus dikiliensis
KEGG pathway anox02060
Class: Environmental Information Processing > Membrane transport
